Lipopolysaccharide biosynthesis in Helicobacter mehlei

Class: Bacterial outer membrane biogenesis. Proteins placed by automatic annotation (unreviewed entries).

Member: 3-deoxy-8-phosphooctulonate synthase (EC 2.5.1.55). Genes: kdsA (FNE76_05535, A0A553URP7)
  D-arabinose 5-phosphate + phosphoenolpyruvate + H2O = 3-deoxy-alpha-D-manno-2-octulosonate-8-phosphate + phosphate [RHEA:14053]
